# External stimuli response > symbiont > symbiosis signalling pathway > transcription factor (ERN1)

Organism: Triticum aestivum
Source: MapMan bin assignment (PLAZA 5.0)

Genes assigned to this bin (15):
LOC123041090 LOC123049097 LOC123082261 LOC123094491 LOC123100831 LOC123102410 LOC123110586 LOC123119609 LOC123131347 LOC123135055 LOC123142168 LOC123185044 TraesCS5A03G0759900 TraesCS5B03G0794400 TraesCS5D03G0720100

Identifier: 26.10.1.7
Parent bin: External stimuli response > symbiont > symbiosis signalling pathway
